EMBL GEMs Clostridium thermoalcaliphilum DSM 7309: Exchange and demand reactions
Organism: Clostridium thermoalcaliphilum DSM 7309
125 reactions.

Boundary reactions, extracellular space, both ways: (S)-Propane-1,2-diol; D-Glucose; H2O; H+; 2-Oxobutanoate; L-Leucine; 3-Methylbutanoic acid; L-alanine-D-glutamate-meso-2,6-diaminoheptanedioate; L-Alanine; Chloride; L-alanine-D-glutamate-meso-2,6-diaminoheptanedioate-D-alanine; Acetoacetate; Acetaldehyde; Acetate; Choline; Phosphate; Riboflavin; Ammonium; Adenine; L-Malate; D-Alanyl-D-alanine; D-Alanine; Glycine; L-Serine; L-Threonine; Cys-Gly; Maltose; Maltotriose; N-Acetyl-D-glucosamine(anhydrous)N-Acetylmuramic acid; Fe3+; L-Lysine; Ornithine; L-Aspartate; Potassium; L-Proline; Methanol; Butyrate (n-C4:0); Benzoate; Calcium; 1,5-Diaminopentane; Cellulose (n=6 repeating units); Citrate; Magnesium; Mn2+; Co2+; Zinc; Formate; Oxalate; CO2; Cu2+; O2; L-Glutamate; Cytidine; Deoxycytidine; Dihydroxyacetone; Deoxyribose; D-Galacturonate; Ethanolamine; Ethanol; H2; Fe2+; Enterochelin; Fe-enterobactin; D-Fructose; Sn-Glycero-3-phosphoethanolamine; Glycerophosphoglycerol; D-Glucosamine; D-Glucuronate; D-Glyceraldehyde; Glycine betaine; Glycolate; Glycerol; Guanine; Hydrogen sulfide; L-Histidine; Hypoxanthine; L-Isoleucine; Indole; Lactose; L-Lactate; Two linked disacharide pentapeptide murein units (uncrosslinked, middle of chain); Two disacharide linked murein units, pentapeptide crosslinked tetrapeptide (A2pm->D-ala) (middle of chain); Two disacharide linked murein units, pentapeptide corsslinked tripeptide (A2pm->A2pm) (middle of chain); Three linked disacharide pentapeptide murein units (uncrosslinked, middle of chain); Three disacharide linked murein units (pentapeptide crosslinked tetrapeptide (A2pm->D-ala) tetrapeptide corsslinked tetrapeptide (A2pm->D-ala)) (middle of chain); Two disacharide linked murein units, tetrapeptide corsslinked tetrapeptide (A2pm->D-ala) (middle of chain); Three disacharide linked murein units (tetrapeptide crosslinked tetrapeptide (A2pm->D-ala) & tetrapeptide corsslinked tetrapeptide (A2pm->D-ala)) (middle of chain); Two linked disacharide pentapeptide and tetrapeptide murein units (uncrosslinked, middle of chain); Two linked disacharide tetrapeptide murein units (uncrosslinked, middle of chain); Two linked disacharide tetrapeptide and tripeptide murein units (uncrosslinked, middle of chain); Two linked disacharide pentapeptide and tripeptide murein units (uncrosslinked, middle of chain); Melibiose; L-Methionine; Undecaprenyl-diphospho-N-acetylmuramoyl-(N-acetylglucosamine)-L-ala-D-glu-meso-2,6-diaminopimeloyl-D-ala-D-ala; Undecaprenyl diphosphate; Nitrogen; Nicotinate; Nitrite; Nitrate; Nitric oxide; Uridine; (R)-Pantothenate; Propionate (n-C3:0); O-Phospho-L-serine; Putrescine; Pullulan (n=1200 repeat units, alpha-1,4 and alph-1,6 bounds); Pyruvate; Sulfate; L-Valine; Raffinose; Spermidine; Urea; D-Ribose; Salmochelin-S4-Fe-III; Salmochelin-S4; Sulfur; Sucrose; Thymidine; Toluene; Undecaprenyl phosphate; Uracil; D-Xylose.

Boundary reactions, cytosol, leaves the system: 4-Hydroxy-benzyl alcohol; 5'-deoxyribose; Siroheme.